Organism: Rhodococcus equi 103S. Proteins placed by automatic annotation (unreviewed entries).

Member: beta-ketoacyl-[acyl-carrier-protein] synthase III (EC 2.3.1.180). Genes: fabB (REQ_28490, A0A3S5Y8J4), fabH (REQ_40910, A0A3S5YBX4)
  malonyl-[ACP] + acetyl-CoA + H(+) = 3-oxobutanoyl-[ACP] + CO2 + CoA [RHEA:12080]
Other members. Genes: acpP (REQ_28960, A0A3S5Y8M0)

Pathway: fatty acid biosynthesis (lipid metabolism) in Rhodococcus equi 103S.
